Organism: Mus musculus
Source: Rat Genome Database disease ontology annotations
Evidence codes: ISO sequence orthology

Genes annotated directly (1):
- Mfn2 (mitofusin 2): ISO from OMIM; ISO from ClinVar PMID:16714318

Disease: multiple symmetric lipomatosis
A condition characterized by the growth of unencapsulated masses of ADIPOSE TISSUE symmetrically deposited around the neck, shoulders, or other sites around the body.
Identifier: DOID:14116
Synonyms: benign symmetrical lipomatosis; cephalothoracic lipodystrophies; cephalothoracic lipodystrophy; cervical symmetrical lipomatosis; familial benign cervical lipomatosis; Launois-Bensaude's lipomatosis
Parent terms: is a lipomatosis
